EMBL GEMs Piscicoccus intestinalis NBRC 104926: Galactose metabolism
Organism: Piscicoccus intestinalis NBRC 104926
4 reactions and 1 gene.
The model file names no subsystems; reactions are grouped by the subsystem or pathway that their identifiers have in BiGG, VMH, KEGG or MetaCyc, so a group may be only a fragment of its pathway.

1. Galactose 1 phosphate uridylyltransferase (GALT), EC 2.7.7.64
   Alpha-D-Galactose 1-phosphate + H+ + UTP ⇌ Diphosphate + UDPgalactose  (cytosol)

2. Raffinose galactohydrolase (RAFGH), EC 3.2.1.22
   H2O + Raffinose → D-Galactose + Sucrose  (cytosol)
   Genes: WP_084343640.1

3. Beta-glucuronidase (tryptophanyl) (GLCAASE3)
   H2O + Tryptophanyl-beta-D-glucuronide → D-Glucuronate + H+ + L-Tryptophan  (cytosol)

4. Glucuronosyltransferase (tryptophanyl) (GLCURT)
   L-Tryptophan + UDP-D-glucuronate ⇌ UDP + Tryptophanyl-beta-D-glucuronide  (cytosol)